UDP-alpha-D-glucuronate biosynthesis in Cladophialophora carrionii

Class: Nucleotide-sugar biosynthesis. Proteins placed by automatic annotation (unreviewed entries).

Sub-pathway: UDP-alpha-D-glucuronate from UDP-alpha-D-glucose
Step 1 of 1: UDP-glucose 6-dehydrogenase (EC 1.1.1.22). Genes: sgl (CLCR_01463, A0A1C1CB09)
  UDP-alpha-D-glucose + 2 NAD(+) + H2O = UDP-alpha-D-glucuronate + 2 NADH + 3 H(+) [RHEA:23596]
